Protein modification > glycosylation > O-linked glycosylation > serine/threonine O-linked glycosylation > N-acetylglucosamine transferase (SEC)
Schrenkiella parvula, MapMan bin assignment (PLAZA 5.0)

Identifier: 18.1.2.2.2
Parent bin: Protein modification > glycosylation > O-linked glycosylation > serine/threonine O-linked glycosylation

Genes assigned to this bin (1):
- Sp3g03150
